AGORA2 Lachnospiraceae nov ERR1022381: Pyrimidine synthesis
Organism: Lachnospiraceae nov ERR1022381
12 reactions and 22 genes.
Reactions are grouped by the subsystem they have in other AGORA2 strains.

1. Carbamoyl-Phosphate Synthase (Glutamine-Hydrolysing) (CBPS), EC 6.3.5.5
   2 ATP + L-glutamine + Water + Bicarbonate → 2 ADP + Carbamoyl phosphate + L-glutamate + 2 proton + hydrogenphosphate  (cytoplasm)
   Genes: (ERR1022381.contigs.RAST.CDS.2925 or ERR1022381.contigs.RAST.CDS.4281) and ERR1022381.contigs.RAST.CDS.2924

2. aspartate carbamoyltransferase (ASPCT), EC 2.1.3.2
   L-aspartate + Carbamoyl phosphate → N-Carbamoyl-L-aspartate + proton + hydrogenphosphate  (cytoplasm)
   Genes: ERR1022381.contigs.RAST.CDS.2202 or ERR1022381.contigs.RAST.CDS.2201

3. Dihydroorotase (DHORTS), EC 3.5.2.3
   (S)-dihydroorotate + Water ⇌ N-Carbamoyl-L-aspartate + proton  (cytoplasm)
   Genes: ERR1022381.contigs.RAST.CDS.2276 or ERR1022381.contigs.RAST.CDS.3812

4. CTP Synthase (Glutamine) (CTPS2), EC 6.3.4.2
   ATP + L-glutamine + Water + UTP → ADP + CTP + L-glutamate + 2 proton + hydrogenphosphate  (cytoplasm)
   Genes: ERR1022381.contigs.RAST.CDS.3942

5. dihydoorotic acid dehydrogenase (quinone8) (DHORD2), EC 1.3.5.2
   (S)-dihydroorotate + Ubiquinone-8 → Orotate + Ubiquinol-8  (cytoplasm)
   Genes: (ERR1022381.contigs.RAST.CDS.2279 or ERR1022381.contigs.RAST.CDS.5050) and (ERR1022381.contigs.RAST.CDS.5049 or ERR1022381.contigs.RAST.CDS.2280)

6. Orotidine-5-phosphate pyrophosphate phosphoribosyltransferase (OROTPT), EC 2.4.2.10
   Orotate + 5-Phospho-alpha-D-ribose 1-diphosphate → Orotidine 5-phosphate + Diphosphate  (cytoplasm)
   Genes: ERR1022381.contigs.RAST.CDS.5048

7. Orotidine-5-Phosphate Decarboxylase (OMPDC), EC 4.1.1.23
   proton + Orotidine 5-phosphate → Carbon dioxide + UMP  (cytoplasm)
   Genes: ERR1022381.contigs.RAST.CDS.5051

8. dihydroorotic acid (menaquinone-8) (DHORD5), EC 1.3.5.2
   (S)-dihydroorotate + Menaquinone 8 → Menaquinol 8 + Orotate  (cytoplasm)
   Genes: (ERR1022381.contigs.RAST.CDS.2280 or ERR1022381.contigs.RAST.CDS.5049) and (ERR1022381.contigs.RAST.CDS.5050 or ERR1022381.contigs.RAST.CDS.2279)

9. Uridine Kinase (ATP:Uridine) (URIK1), EC 2.7.1.213, 2.7.1.48
   ATP + Uridine → ADP + proton + UMP  (cytoplasm)
   Genes: ERR1022381.contigs.RAST.CDS.4505

10. uridine kinase (GTP:Uridine) (URIK2), EC 2.7.1.48
   GTP + Uridine → GDP + proton + UMP  (cytoplasm)
   Genes: ERR1022381.contigs.RAST.CDS.4505

11. uridine kinase (ITP:Uridine) (URIK3), EC 2.7.1.48
   ITP(3-) + Uridine → proton + IDP(3-) + UMP  (cytoplasm)
   Genes: ERR1022381.contigs.RAST.CDS.4505

12. yUMP synthetase (YUMPS), EC 4.2.1.70
   alpha-D-Ribose 5-phosphate + uracil ⇌ Water + Pseudouridine 5-phosphate  (cytoplasm)
   Genes: ((ERR1022381.contigs.RAST.CDS.1096 or ERR1022381.contigs.RAST.CDS.3409) and ERR1022381.contigs.RAST.CDS.1232) or (ERR1022381.contigs.RAST.CDS.2105 and unknown genes and (ERR1022381.contigs.RAST.CDS.4701 or ERR1022381.contigs.RAST.CDS.3257) and ERR1022381.contigs.RAST.CDS.2101)